MapMan bin: Amino acid metabolism > degradation > branched-chain amino acid > isoleucine
Species: Panicum hallii
Database: MapMan bin assignment (PLAZA 5.0)
Identifier: 4.2.7.7
Parent bin: Amino acid metabolism > degradation > branched-chain amino acid
Child terms with annotated genes: Amino acid metabolism > degradation > branched-chain amino acid > isoleucine > 3-hydroxypropionate dehydrogenase (1)

Amino acid metabolism > degradation > branched-chain amino acid > isoleucine > 3-hydroxypropionate dehydrogenase (1):
- Pahal.4G045400
